Pyrimidine metabolism in Listeria innocua serovar 6a (strain CLIP 11262)
Subsystem of Path2Models BMID000000141186, a genome-scale metabolic model of Listeria innocua serovar 6a (strain CLIP 11262). It holds 63 reactions and 44 genes.
The model assigns no subsystems; reactions are grouped by the KEGG pathway of their KEGG reaction, so a group may be only a fragment of its pathway. Arrows are two-way because the pipeline did not curate directions.

reaction | equation | compartment | EC | gene rule | PMID
ATP:UMP phosphotransferase | UDP + ADP <=> ATP + UMP(2-) | intracellular | 2.7.4.14, 2.7.4.22, 2.7.4.25, 2.7.4.4 | pyrH [lin1350] or cmk [lin2053] | -
UMP:diphosphate phospho-alpha-D-ribosyltransferase | uracil + 5-phosphoribosyl diphosphate <=> diphosphate(3-) + UMP(2-) | intracellular | 2.4.2.9 | pyrR [lin1954] or upp [lin2682] | -
Orotidine-5'-phosphate:diphosphate phospho-alpha-D-ribosyl-transferase | orotate + 5-phosphoribosyl diphosphate <=> diphosphate(3-) + orotidine 5'-phosphate(3-) | intracellular | 2.4.2.10 | pyrE [lin1945] | -
orotidine-5'-phosphate carboxy-lyase (UMP-forming) | H(+) + orotidine 5'-phosphate(3-) <=> CO(2) + UMP(2-) | intracellular | 4.1.1.23 | pyrF [lin1946] | -
ATP:uridine 5'-phosphotransferase | H(+) + ADP + UMP(2-) <=> uridine + ATP | intracellular | 2.7.1.48 | udk [lin1532] | -
UTP:uridine 5'-phosphotransferase | 2 H(+) + UDP + UMP(2-) <=> UTP (3-) + uridine | intracellular | 2.7.1.48 | udk [lin1532] | -
GTP:uridine 5'-phosphotransferase | H(+) + uridine + GTP <=> H(+) + GDP(2-) + UMP(2-) | intracellular | 2.7.1.48 | udk [lin1532] | -
GTP:cytidine 5'-phosphotransferase | H(+) + cytidine + GTP <=> H(+) + GDP(2-) + CMP | intracellular | 2.7.1.-, 2.7.1.48 | udk [lin1532] | -
ITP:uridine 5'-phosphotransferase | 2 H(+) + UMP(2-) + IDP <=> uridine + ITP(3-) | intracellular | 2.7.1.48 | udk [lin1532] | -
ITP:cytidine 5'-phosphotransferase | 2 H(+) + CMP + IDP <=> cytidine + ITP(3-) | intracellular | 2.7.1.48 | udk [lin1532] | -
ATP:cytidine 5'-phosphotransferase | H(+) + CMP + ADP <=> ATP + cytidine | intracellular | 2.7.1.-, 2.7.1.48, 2.7.1.76 | udk [lin1532] | -
UTP:cytidine 5'-phosphotransferase | 2 H(+) + UDP + CMP <=> UTP (3-) + cytidine | intracellular | 2.7.1.48 | udk [lin1532] | -
dATP:cytidine 5'-phosphotransferase | H(+) + CMP + dADP <=> dATP + cytidine | intracellular | 2.7.1.48 | udk [lin1532] | -
dGTP:cytidine 5'-phosphotransferase | 2 H(+) + CMP + dGDP <=> cytidine + dGTP(3-) | intracellular | 2.7.1.48 | udk [lin1532] | -
dTTP:cytidine 5'-phosphotransferase | 2 H(+) + dTDP + CMP <=> cytidine + dTTP(3-) | intracellular | 2.7.1.48 | udk [lin1532] | -
dCTP:cytidine 5'-phosphotransferase | 2 H(+) + CMP + dCDP <=> cytidine + dCTP(3-) | intracellular | 2.7.1.48 | udk [lin1532] | -
dUTP:cytidine 5'-phosphotransferase | 2 H(+) + CMP + dUDP <=> cytidine + dUTP(3-) | intracellular | 2.7.1.48 | udk [lin1532] | -
Cytidine aminohydrolase | H(+) + H2O + cytidine <=> NH4(+) + uridine | intracellular | 3.5.4.5 | LIN_RS07645 [lin1500] | -
UTP:ammonia ligase (ADP-forming) | 2 H(+) + CTP(3-) + ADP + phosphate <=> UTP (3-) + NH4(+) + ATP | intracellular | 6.3.4.2 | LIN_RS13990 [lin2704] | -
dCMP aminohydrolase | H(+) + H2O + dCMP(2-) <=> NH4(+) + dUMP | intracellular | 3.5.4.12, 3.5.4.14 | LIN_RS07735 [lin1518] | -
dUTP nucleotidohydrolase | H2O + dUTP(3-) <=> H(+) + diphosphate(3-) + dUMP | intracellular | 3.6.1.19, 3.6.1.23 | LIN_RS09280 [lin1799] or LIN_RS06130 [lin1202] | -
ATP:dUMP phosphotransferase | dUDP + ADP <=> dUMP + ATP | intracellular | 2.7.4.14, 2.7.4.22, 2.7.4.25, 2.7.4.4, 2.7.4.9, 2.7.4.- | tmk [lin2841] | -
ATP:deoxyuridine 5'-phosphotransferase | H(+) + dUMP + ADP <=> ATP + 2'-deoxyuridine | intracellular | 2.7.1.21, 2.7.1.76 | LIN_RS13910 [lin2688] | -
Deoxycytidine aminohydrolase | H(+) + H2O + 2'-deoxycytidine <=> NH4(+) + 2'-deoxyuridine | intracellular | 3.5.4.14, 3.5.4.5 | LIN_RS07645 [lin1500] | -
deoxyuridine:orthophosphate 2-deoxy-D-ribosyltransferase | 2'-deoxyuridine + phosphate <=> uracil + 2-deoxy-alpha-D-ribose 1-phosphate(2-) | intracellular | 2.4.2.1, 2.4.2.2, 2.4.2.23, 2.4.2.4 | deoD [lin1970] or LIN_RS10630 [lin2067] | -
uracil hydro-lyase (adding D-ribose 5-phosphate;pseudouridine-5'-phosphate-forming) | H2O + pseudouridine 5'-phosphate(2-) <=> uracil + D-ribose 5-phosphate | intracellular | 3.2.-.-, 4.2.1.70 | LIN_RS12510 [lin2434] | -
5,10-Methylenetetrahydrofolate:dUMP C-methyltransferase | (6R)-5,10-methylenetetrahydrofolate + dUMP <=> dTMP + dihydrofolate(2-) | intracellular | 2.1.1.45 | LIN_RS10235 [lin1988] | -
ATP:dTMP phosphotransferase | dTDP + ADP <=> dTMP + ATP | intracellular | 2.7.4.12, 2.7.4.9 | tmk [lin2841] | -
ATP:thymidine 5'-phosphotransferase | H(+) + dTMP + ADP <=> ATP + thymidine | intracellular | 2.7.1.21 | LIN_RS13910 [lin2688] | -
UTP:RNA uridylyltransferase | diphosphate(3-) + A 3'-phosphopolynucleotide <=> UTP (3-) + A 3'-phosphopolynucleotide | intracellular | 2.7.7.48, 2.7.7.52, 2.7.7.6 | rpoB [lin0285] or rpoC [lin0286] or rpoZ [lin1940] or rpoE [lin2705] or LIN_RS14290 [lin2755] | -
polyribonucleotide:phosphate uridylyltransferase | UDP + A 3'-phosphopolynucleotide <=> A 3'-phosphopolynucleotide + phosphate | intracellular | 2.7.7.8 | pnp [lin1368] | -
CTP:RNA cytidylyltransferase (DNA-directed) | A 3'-phosphopolynucleotide + CTP(3-) <=> diphosphate(3-) + A 3'-phosphopolynucleotide | intracellular | 2.7.7.48, 2.7.7.6 | rpoB [lin0285] or rpoC [lin0286] or rpoZ [lin1940] or rpoE [lin2705] or LIN_RS14290 [lin2755] | -
polyribonucleotide:phosphate cytidylyltransferase | CDP + A 3'-phosphopolynucleotide <=> A 3'-phosphopolynucleotide + phosphate | intracellular | 2.7.7.8 | pnp [lin1368] | -
Deoxycytidine triphosphate:DNA deoxynucleotidyltransferase (DNA-directed) | diphosphate(3-) + DNA <=> dCTP(3-) + DNA | intracellular | 2.7.7.7 | dnaN [lin0002] or holB [lin0205] or LIN_RS06930 [lin1357] or holA [lin1516] or polA [lin1600] or dnaE [lin1609] or dnaX [lin2852] | -
dCTP:uridine 5'-phosphotransferase | 2 H(+) + dCDP + UMP(2-) <=> uridine + dCTP(3-) | intracellular | 2.7.1.48 | udk [lin1532] | -
2'-Deoxyuridine 5'-triphosphate:oxydized-thioredoxin 2'-oxidoreductase | thioredoxin + CTP(3-) <=> thioredoxin disulfide + H2O + dCTP(3-) | intracellular | 1.17.4.2 | nrdD [lin0305] | -
ATP:dCDP phosphotransferase | H(+) + ATP + dCDP <=> dCTP(3-) + ADP | intracellular | 2.7.4.6 | ndk [lin2043] | -
2'-Deoxyuridine 5'-diphosphate:oxidized-thioredoxin 2'-oxidoreductase | thioredoxin + UDP <=> thioredoxin disulfide + H2O + dUDP | intracellular | 1.17.4.1 | LIN_RS11615 [lin2258] or LIN_RS11620 [lin2259] | -
dUTP:uridine 5'-phosphotransferase | 2 H(+) + dUDP + UMP(2-) <=> uridine + dUTP(3-) | intracellular | 2.7.1.48 | udk [lin1532] | -
2'-Deoxyuridine 5'-triphosphate:oxydized-thioredoxin 2'-oxidoreductase | thioredoxin disulfide + H2O + dUTP(3-) <=> UTP (3-) + thioredoxin | intracellular | 1.17.4.2 | nrdD [lin0305] | -
NADPH:oxidized-thioredoxin oxidoreductase | H(+) + thioredoxin disulfide + NADPH <=> thioredoxin + NADP(+) | intracellular | 1.6.4.5, 1.8.1.9 | LIN_RS10670 [lin2075] or LIN_RS12880 [lin2489] or trxB [lin2621] | -
2'-Deoxycytidine diphosphate:oxidized-thioredoxin 2'-oxidoreductase | thioredoxin + CDP <=> thioredoxin disulfide + H2O + dCDP | intracellular | 1.17.4.1 | LIN_RS11615 [lin2258] or LIN_RS11620 [lin2259] | -
ATP:dCMP phosphotransferase | dCDP + ADP <=> dCMP(2-) + ATP | intracellular | 2.7.4.14, 2.7.4.25, 2.7.4.- | cmk [lin2053] | -
dCDP nucleotidohydrolase | H2O + dCDP <=> H(+) + dCMP(2-) + phosphate | intracellular | 3.6.1.12, 3.6.1.15, 3.6.1.19, 3.6.1.6, 3.6.1.9 | cmk [lin2053] | -
ATP:UDP phosphotransferase | H(+) + UDP + ATP <=> UTP (3-) + ADP | intracellular | 2.7.4.6 | ndk [lin2043] | -
UTP:L-glutamine amido-ligase (ADP-forming) | 2 H(+) + CTP(3-) + ADP + L-glutamate + phosphate <=> UTP (3-) + H2O + ATP + L-glutamine zwitterion | intracellular | 6.3.4.2 | LIN_RS13990 [lin2704] | -
hydrogen-carbonate:L-glutamine amido-ligase (ADP-forming, carbamate-phosphorylating) | H2O + 2 ATP + L-glutamine zwitterion + bicarbonate <=> 2 H(+) + carbamoyl phosphate(2-) + 2 ADP + L-glutamate + phosphate | intracellular | 6.3.5.5 | carB [lin1949] or LIN_RS10045 [lin1950] | -
carbamoyl-phosphate:L-aspartate carbamoyltransferase | H(+) + N-carbamoyl-L-aspartate(2-) + phosphate <=> carbamoyl phosphate(2-) + L-aspartate(1-) | intracellular | 2.1.3.2 | LIN_RS10055 [lin1952] | -
Uridine triphosphate pyrophosphohydrolase | H(+) + diphosphate(3-) + UMP(2-) <=> UTP (3-) + H2O | intracellular | 3.1.3.31, 3.1.4.1, 3.6.1.19, 3.6.1.23, 3.6.1.8, 3.6.1.9 | LIN_RS06130 [lin1202] | -
ATP:dUDP phosphotransferase | H(+) + ATP + dUDP <=> dUTP(3-) + ADP | intracellular | 2.7.4.6 | ndk [lin2043] | -
dATP:uridine 5'-phosphotransferase | H(+) + dADP + UMP(2-) <=> dATP + uridine | intracellular | 2.7.1.48 | udk [lin1532] | -
dGTP:uridine 5'-phosphotransferase | 2 H(+) + dGDP + UMP(2-) <=> uridine + dGTP(3-) | intracellular | 2.7.1.48 | udk [lin1532] | -
dTTP:uridine 5'-phosphotransferase | 2 H(+) + dTDP + UMP(2-) <=> uridine + dTTP(3-) | intracellular | 2.7.1.48 | udk [lin1532] | -
deoxythymidine triphosphate:DNA deoxynucleotidyltransferase (DNA-directed) | diphosphate(3-) + DNA <=> dTTP(3-) + DNA | intracellular | 2.7.7.7 | dnaN [lin0002] or holB [lin0205] or LIN_RS06930 [lin1357] or holA [lin1516] or polA [lin1600] or dnaE [lin1609] or dnaX [lin2852] | -
ATP:dTDP phosphotransferase | H(+) + dTDP + ATP <=> dTTP(3-) + ADP | intracellular | 2.7.4.6 | ndk [lin2043] | -
Cytidine:orthophosphate alpha-D-ribosyltransferase | cytidine + phosphate <=> alpha-D-ribose 1-phosphate(2-) + cytosine | intracellular | 2.4.2.2 | LIN_RS10800 [lin2101] | -
Cytidine ribohydrolase | H2O + cytidine <=> beta-D-ribose + cytosine | intracellular | 3.2.2.1, 3.2.2.3, 3.2.2.8 | LIN_RS10800 [lin2101] | -
(S)-dihydroorotate:fumarate oxidoreductase | orotate + succinate(2-) <=> (S)-dihydroorotate + fumarate(2-) | intracellular | 1.3.98.1 | LIN_RS10030 [lin1947] | -
(S)-dihydroorotate amidohydrolase | H2O + (S)-dihydroorotate <=> H(+) + N-carbamoyl-L-aspartate(2-) | intracellular | 3.5.2.3 | LIN_RS10050 [lin1951] | -
(S)-dihydroorotate:quinone oxidoreductase | orotate + a quinol <=> a quinone + (S)-dihydroorotate | intracellular | 1.3.5.2 | LIN_RS10030 [lin1947] | -
(S)-dihydroorotate:NAD+ oxidoreductase | H(+) + NADH(2-) + orotate <=> (S)-dihydroorotate + NAD(+) | intracellular | 1.3.1.14, 1.3.3.2, 1.3.99.11 | LIN_RS10030 [lin1947] | -
ATP:CDP phosphotransferase | H(+) + CDP + ATP <=> CTP(3-) + ADP | intracellular | 2.7.4.3, 2.7.4.6 | ndk [lin2043] | -
ATP:CMP phosphotransferase | CDP + ADP <=> ATP + CMP | intracellular | 2.7.4.14, 2.7.4.25, 2.7.4.3 | cmk [lin2053] | -

Genes: LIN_RS11615, LIN_RS11620, pyrH, cmk, carB, LIN_RS10045, LIN_RS10055, LIN_RS10050, LIN_RS10030, pyrE, pnp, rpoB, rpoC, rpoZ, rpoE, LIN_RS14290, ndk, LIN_RS13990, pyrR, upp, udk, LIN_RS07645, LIN_RS10800, LIN_RS10670, LIN_RS12880, trxB, nrdD, dnaN, holB, LIN_RS06930, holA, polA, dnaE, dnaX, LIN_RS07735, LIN_RS09280, LIN_RS06130, tmk, LIN_RS13910, deoD, LIN_RS10630, LIN_RS10235, pyrF, LIN_RS12510